Organism: Rubripirellula lacrimiformis. Proteins placed by automatic annotation (unreviewed entries).

Sub-pathway: adenosylcobalamin from cob(II)yrinate a,c-diamide
Step 2 of 7: corrinoid adenosyltransferase (EC 2.5.1.17). Genes: yvqK (K227x_08310, A0A517N5P9)
  2 cob(II)yrinate a,c diamide + reduced [electron-transfer flavoprotein] + 2 ATP = 2 adenosylcob(III)yrinate a,c-diamide + 2 triphosphate + oxidized [electron-transfer flavoprotein] + 3 H(+) [RHEA:11528]
  2 cob(II)alamin + reduced [electron-transfer flavoprotein] + 2 ATP = 2 adenosylcob(III)alamin + 2 triphosphate + oxidized [electron-transfer flavoprotein] + 3 H(+) [RHEA:28671]

Pathway: adenosylcobalamin biosynthesis (cofactor biosynthesis) in Rubripirellula lacrimiformis.
